Organism: Malus domestica
Source: MapMan bin assignment (PLAZA 5.0)

Genes assigned to this bin (158):
MD00G1032200, MD00G1085800, MD00G1092900, MD00G1103700, MD00G1129700, MD00G1141200, MD00G1141700, MD01G1041700, MD01G1042100, MD01G1042300, MD01G1042500, MD01G1042600, MD01G1042800, MD01G1042900, MD01G1043100, MD01G1052500, MD01G1052600, MD01G1052700, MD01G1052800, MD01G1053000, MD01G1053100, MD01G1053200, MD01G1053300, MD01G1139100, MD02G1065900,
MD02G1066000, MD02G1258700, MD03G1085500, MD03G1085700, MD04G1026000, MD04G1026100, MD04G1099300, MD04G1099400, MD04G1099500, MD04G1134900, MD04G1135200, MD04G1135300, MD04G1222800, MD04G1223200, MD05G1034100, MD05G1241100, MD05G1266000, MD05G1266200, MD05G1266400, MD05G1266500, MD05G1266700, MD05G1266800, MD05G1266900, MD05G1267200, MD05G1267300,
MD05G1267400, MD05G1267500, MD05G1267600, MD05G1267800, MD05G1267900, MD05G1268000, MD05G1268100, MD05G1268200, MD05G1268400, MD05G1268500, MD05G1268600, MD05G1268700, MD06G1004300, MD06G1077500, MD06G1077700, MD07G1062100, MD07G1064800, MD07G1142200, MD07G1142300, MD07G1183600, MD07G1252700, MD07G1263100, MD08G1009200, MD08G1025200, MD08G1103100,
MD08G1240600, MD09G1020100, MD09G1029200, MD09G1032800, MD09G1032900, MD09G1177800, MD09G1276900, MD09G1277300, MD10G1036000, MD10G1055100, MD10G1097100, MD10G1155000, MD10G1155100, MD10G1155400, MD10G1155700, MD10G1155800, MD10G1219500, MD10G1243900, MD10G1244000, MD10G1244200, MD10G1244300, MD10G1244500, MD10G1247200, MD10G1247300, MD11G1093400,
MD11G1093500, MD11G1093700, MD11G1093800, MD11G1093900, MD11G1094300, MD11G1179400, MD12G1148400, MD12G1148500, MD12G1148800, MD12G1149000, MD12G1149800, MD12G1150000, MD12G1150100, MD12G1150200, MD12G1150400, MD12G1239000, MD12G1239100, MD12G1239300, MD12G1239400, MD12G1239600, MD12G1239800, MD12G1240000, MD12G1240300, MD12G1240400, MD13G1009500,
MD13G1014600, MD13G1101200, MD13G1200700, MD13G1262400, MD13G1279900, MD13G1280800, MD14G1142100, MD14G1145700, MD14G1237000, MD14G1241800, MD15G1008000, MD15G1008100, MD15G1308700, MD15G1308800, MD15G1308900, MD15G1309000, MD15G1424900, MD15G1425100, MD16G1007700, MD16G1011800, MD16G1012000, MD16G1101500, MD17G1020500, MD17G1020700, MD17G1031300,
MD17G1077700, MD17G1097700, MD17G1119700, MD17G1119800, MD17G1119900, MD17G1120100, MD17G1148900, MD17G1270700

MapMan bin: Enzyme classification > EC_1 oxidoreductases > EC_1.1 oxidoreductase acting on CH-OH group of donor
Identifier: 50.1.1
Parent bin: Enzyme classification > EC_1 oxidoreductases
